A KEGG organism pathway
Organism: Telmatherina bonti
The steps and any description are KEGG's general ones. This genome's genes are matched to them by orthology.
Only part of this genome's gene assignments is listed here.

## Reactions
Dihydrobiopterin <=> Tetrahydrobiopterin. Dihydrobiopterin + NADH + H+ <=> Tetrahydrobiopterin + NAD+ (R01793, EC 1.5.1.34). Catalysed by dihydropteridine reductase: qdpra (306763548).
Dihydrobiopterin <=> Tetrahydrobiopterin. Dihydrobiopterin + NADPH + H+ <=> Tetrahydrobiopterin + NADP+ (R01794, EC 1.5.1.34). Catalysed by dihydropteridine reductase: qdpra.
THF-polyglutamate => Tetrahydrofolate. THF-polyglutamate + (n-1) H2O <=> Tetrahydrofolate + (n-1) L-Glutamate (R04242, EC 3.4.19.9). Catalysed by gamma-glutamyl hydrolase: LOC306756737 (306756737), LOC306764452 (306764452).

Name of this pathway: Folate biosynthesis - Telmatherina bonti
KEGG pathway tbt00790
Class: Metabolism > Metabolism of cofactors and vitamins
